Glutathione metabolism in Rickettsia honei RB
Subsystem of 1175313.3 (emmamglass/ProbioticsAndWomensHealth), a genome-scale metabolic model of Rickettsia honei RB. It holds 3 reactions and 2 genes.
The model file names no subsystems; reactions are grouped by the subsystem or pathway that their identifiers have in BiGG, VMH, KEGG or MetaCyc, so a group may be only a fragment of its pathway.
Gene identifiers with a prefix, such as rri:A1G_02020, appear to be sequence matches in KEGG and can belong to other species.

- NADP + Isocitrate → NADPH + CO2 + 2-Oxoglutarate in the cytosol. Isocitrate Dehydrogenase (Nadp+) (EC 1.1.1.42), encoded by rri:A1G_02020.
- R-S-Cysteinylglycine + H2O ⇌ R-S-Alanine + Glycine in the cytosol. Cytosol Aminopeptidase (EC 3.4.11.1, 3.4.11.2, 3.4.11.23), encoded by rco:RC0184.
- Cys-Gly + H2O ⇌ Glycine + L-Cysteine in the cytosol. L-cysteinylglycine dipeptidase (EC 3.4.11.1, 3.4.11.2, 3.4.11.23), encoded by rco:RC0184.

Genes: rri:A1G_02020, rco:RC0184